Organism: Zea mays
Source: MapMan bin assignment (MapMan store resource 537)

Catalytic component (3):
LOC100217271, LOC100280032, Zm00001d038345

Membrane-anchor component (1):
LOC100285424

MapMan bin: Protein modification > glycosylation > N-linked glycosylation > dolichol-phosphate-linked oligosaccharide precursor assembly > ALG13-ALG14 UDP-N-acetylglucosamine transferase heterodimer
Identifier: 18.1.1.4.2
Parent bin: Protein modification > glycosylation > N-linked glycosylation > dolichol-phosphate-linked oligosaccharide precursor assembly
Child terms with annotated genes: Protein modification > glycosylation > N-linked glycosylation > dolichol-phosphate-linked oligosaccharide precursor assembly > ALG13-ALG14 UDP-N-acetylglucosamine transferase heterodimer > catalytic component ALG13 (3); Protein modification > glycosylation > N-linked glycosylation > dolichol-phosphate-linked oligosaccharide precursor assembly > ALG13-ALG14 UDP-N-acetylglucosamine transferase heterodimer > membrane-anchor component ALG14 (1)
